Organism: Arabidopsis thaliana
Source: MapMan bin assignment (MapMan store resource 532)

Hydroxy-tetrahydrodihydrodipicolinate synthase (2):
DHDPS2, DHDPS1

Hydroxy-tetrahydrodihydrodipicolinate reductase (2):
- AT2G44040 (Dihydrodipicolinate reductase, bacterial/plant)
- AT3G59890 (Dihydrodipicolinate reductase, bacterial/plant)

LL-diaminopimelate aminotransferase (1):
- AGD2

Diaminopimelate epimerase (1):
- AT3G53580 (diaminopimelate epimerase family protein)

Diaminopimelate decarboxylase (2):
- AT3G14390 (Pyridoxal-dependent decarboxylase family protein)
- AT5G11880 (Pyridoxal-dependent decarboxylase family protein)

MapMan bin: Amino acid metabolism > aspartate group amino acid biosynthesis > aspartate-derived amino acids > lysine
Identifier: 4.2.2.3
Parent bin: Amino acid metabolism > aspartate group amino acid biosynthesis > aspartate-derived amino acids
Child terms with annotated genes: Amino acid metabolism > aspartate group amino acid biosynthesis > aspartate-derived amino acids > lysine > hydroxy-tetrahydrodihydrodipicolinate synthase (2); Amino acid metabolism > aspartate group amino acid biosynthesis > aspartate-derived amino acids > lysine > hydroxy-tetrahydrodihydrodipicolinate reductase (2); Amino acid metabolism > aspartate group amino acid biosynthesis > aspartate-derived amino acids > lysine > LL-diaminopimelate aminotransferase (1); Amino acid metabolism > aspartate group amino acid biosynthesis > aspartate-derived amino acids > lysine > diaminopimelate epimerase (1); Amino acid metabolism > aspartate group amino acid biosynthesis > aspartate-derived amino acids > lysine > diaminopimelate decarboxylase (2)
